Organism: Cardamine hirsuta
Source: MapMan bin assignment (PLAZA 5.0)

Geranyl synthase complex (3):
CARHR109210, CARHR245170, CARHR294180

Farnesyl synthase (2):
CARHR173550, CARHR223760

Synthase (10):
CARHR284770, CARHR109230, CARHR109210, CARHR095720, CARHR089250, CARHR095730, CARHR095740, CARHR245170, CARHR294180, CARHR184830

MapMan bin: Secondary metabolism > terpenoids > isoprenyl diphosphate biosynthesis
Identifier: 9.1.3
Parent bin: Secondary metabolism > terpenoids
Child terms with annotated genes: Secondary metabolism > terpenoids > isoprenyl diphosphate biosynthesis > geranyl diphosphate synthase complex (3); Secondary metabolism > terpenoids > isoprenyl diphosphate biosynthesis > farnesyl diphosphate synthase (2); Secondary metabolism > terpenoids > isoprenyl diphosphate biosynthesis > isoprenyl diphosphate synthase (IDS) (10)
